# Riboflavin metabolism - Paenibacillus roseipurpureus
KEGG pathway proo00740
Organism: Paenibacillus roseipurpureus (Prokaryotes > Bacteria > Bacilli > Paenibacillus)
Projected from a reference pathway through KEGG orthologs, so not all of it need apply to this organism.
Class: Metabolism > Metabolism of cofactors and vitamins

Riboflavin biosynthesis, plants and bacteria, GTP => riboflavin/FMN/FAD (module M00125, complete in this genome):
1. GTP => 2,5-Diamino-6-(5-phospho-D-ribosylamino)pyrimidin-4(3H)-one. GTP + 4 H2O <=> Formate + 2,5-Diamino-6-(5-phospho-D-ribosylamino)pyrimidin-4(3H)-one + 2 Orthophosphate (R00425, EC 3.5.4.25). Catalysed by 3,4-dihydroxy 2-butanone 4-phosphate synthase / GTP cyclohydrolase II: MJB10_15325.
2. 2,5-Diamino-6-(5-phospho-D-ribosylamino)pyrimidin-4(3H)-one => 5-Amino-6-(5'-phosphoribosylamino)uracil. 2,5-Diamino-6-(5-phospho-D-ribosylamino)pyrimidin-4(3H)-one + H2O <=> 5-Amino-6-(5'-phosphoribosylamino)uracil + Ammonia (R03459, EC 3.5.4.26). Catalysed by diaminohydroxyphosphoribosylaminopyrimidine deaminase / 5-amino-6-(5-phosphoribosylamino)uracil reductase: ribD (MJB10_15335).
3. 5-Amino-6-(5'-phosphoribosylamino)uracil => 5-Amino-6-(5'-phospho-D-ribitylamino)uracil. 5-Amino-6-(5'-phospho-D-ribitylamino)uracil + NADP+ <=> 5-Amino-6-(5'-phosphoribosylamino)uracil + NADPH + H+ (R03458, EC 1.1.1.193). Catalysed by diaminohydroxyphosphoribosylaminopyrimidine deaminase / 5-amino-6-(5-phosphoribosylamino)uracil reductase: ribD.
4. 5-Amino-6-(5'-phospho-D-ribitylamino)uracil => 5-Amino-6-(1-D-ribitylamino)uracil. 5-Amino-6-(5'-phospho-D-ribitylamino)uracil + H2O <=> 5-Amino-6-(1-D-ribitylamino)uracil + Orthophosphate (R07280, EC 3.1.3.104). Catalysed by 5-amino-6-(5-phospho-D-ribitylamino)uracil phosphatase: MJB10_05825.
5. New starting compound: D-Ribulose 5-phosphate => L-3,4-Dihydroxybutan-2-one 4-phosphate. D-Ribulose 5-phosphate <=> L-3,4-Dihydroxybutan-2-one 4-phosphate + Formate (R07281, EC 4.1.99.12). Catalysed by 3,4-dihydroxy 2-butanone 4-phosphate synthase / GTP cyclohydrolase II: MJB10_15325.
6. 5-Amino-6-(1-D-ribitylamino)uracil + L-3,4-Dihydroxybutan-2-one 4-phosphate => 6,7-Dimethyl-8-(D-ribityl)lumazine. 5-Amino-6-(1-D-ribitylamino)uracil + L-3,4-Dihydroxybutan-2-one 4-phosphate <=> 6,7-Dimethyl-8-(D-ribityl)lumazine + 2 H2O + Orthophosphate (R04457, EC 2.5.1.78). Catalysed by 6,7-dimethyl-8-ribityllumazine synthase: ribE (MJB10_15320).
7. 6,7-Dimethyl-8-(D-ribityl)lumazine => Riboflavin. 2 6,7-Dimethyl-8-(D-ribityl)lumazine <=> Riboflavin + 5-Amino-6-(1-D-ribitylamino)uracil (R00066, EC 2.5.1.9). Catalysed by riboflavin synthase: ribE (MJB10_15330).
8. Riboflavin => FMN. ATP + Riboflavin <=> ADP + FMN (R00549, EC 2.7.1.26). Catalysed by riboflavin kinase / FMN adenylyltransferase: MJB10_11555.
9. FMN => FAD. ATP + FMN <=> Diphosphate + FAD (R00161, EC 2.7.7.2). Catalysed by riboflavin kinase / FMN adenylyltransferase: MJB10_11555.

Further reactions:
Dimethylallyl phosphate + Reduced FMN => Prenylated FMNH2. Dimethylallyl phosphate + Reduced FMN <=> Prenylated FMNH2 + Orthophosphate (R11225, EC 2.5.1.129). Catalysed by flavin prenyltransferase: MJB10_15045.
FMN => Reduced FMN. Reduced FMN + NADP+ <=> FMN + NADPH + H+ (R05706, EC 1.5.1.38). Catalysed by FMN reductase: ssuE (MJB10_21080); FMN reductase (NADPH): nfsA (MJB10_19925).
Dimethylallyl diphosphate => Dimethylallyl phosphate. Dimethylallyl diphosphate + H2O <=> Dimethylallyl phosphate + Orthophosphate (R12896, EC 3.6.1.-). Catalysed by ADP-ribose diphosphatase: MJB10_15475.

Modules complete in this genome:
Riboflavin biosynthesis, plants and bacteria, GTP => riboflavin/FMN/FAD (M00125)
